Organism: Triticum dicoccoides
Source: MapMan bin assignment (PLAZA 5.0)

Genes assigned to this bin (2):
- TRIDC5AG056770
- TRIDC5BG060940

MapMan bin: Protein modification > phosphorylation > protein kinase (TLK)
Identifier: 18.4.20
Parent bin: Protein modification > phosphorylation
